FAD biosynthesis in Teredinibacter turnerae T7901

Class: Cofactor biosynthesis. Proteins placed by automatic annotation (unreviewed entries).

Sub-pathway: FAD from FMN
Step 1 of 1: FAD synthase (EC 2.7.7.2); riboflavin kinase (EC 2.7.1.26). Genes: ribF (TERTU_1039, C5BQX1)
  FMN + ATP + H(+) = FAD + diphosphate [RHEA:17237]
  riboflavin + ATP = FMN + ADP + H(+) [RHEA:14357]
